Organism: Calditerrivibrio nitroreducens DSM 19672. Proteins placed by automatic annotation (unreviewed entries).

Sub-pathway: sirohydrochlorin from precorrin-2
Step 1 of 1: precorrin-2 dehydrogenase (EC 1.3.1.76). Genes: Calni_2122 (E4TKE0)
  precorrin-2 + NAD(+) = sirohydrochlorin + NADH + 2 H(+) [RHEA:15613]

Pathway: siroheme biosynthesis (porphyrin-containing compound metabolism) in Calditerrivibrio nitroreducens DSM 19672.
